Pathway: Pantothenate and CoA biosynthesis - Sphingomonas paludis CJ99
KEGG pathway spaf00770
Organism: Sphingomonas paludis CJ99 (Prokaryotes > Bacteria > Alphaproteobacteria > Sphingomonadales)
Derived from the reference map by orthology, which does not show that the pathway is active here.
Only part of this genome's gene assignments is listed here.
Class: Metabolism > Metabolism of cofactors and vitamins

Reactions:
* Pantetheine 4'-phosphate <=> Dephospho-CoA. ATP + Pantetheine 4'-phosphate <=> Diphosphate + Dephospho-CoA (R03035, EC 2.7.7.3). Catalysed by pantetheine-phosphate adenylyltransferase: coaD (ACPVPU_14585).
* Pantetheine 4'-phosphate <=> Dephospho-CoA. Dephospho-CoA + H2O <=> Pantetheine 4'-phosphate + AMP (R03036, EC 3.6.1.9). Catalysed by nucleoside triphosphate diphosphatase: mazG (ACPVPU_10265).
